sucrose biosynthesis II

Organism: Solanum pennellii
Source: SpennelliiCyc enzyme list, placed on PMN pathways by enzyme name (computationally predicted pathway/genome database)

Identifier: PWY-7238
Synonyms: sucrose biosynthesis II (from starch degradation intermediates); sucrose biosynthesis II (plant cytosol)
Pathway class: Sucrose Biosynthesis
Linked pathways: maltose -> TRANS-RXN-239 -> starch degradation II; D-glucopyranose -> starch degradation II -> glucose [in] => glucose [out]
Expected taxonomic range: Viridiplantae
Evidence in the reference record: experimental
References: PMID 16661543, 17080591, 20696445, 14996213, 23393426, 16640603, 16980562

Summary (from the reference record of this pathway):
General Background Sucrose is an important disaccharide in plants and plays a major role in moving carbon through the plant via the phloem from "source" tissues such as photosynthesizing leaves to "sink" tissues such as roots [PMID 23393426]. In the light, triose phosphate, the product of photosynthetic carbon fixation, is transported from the chloroplast into the cytoplasm where it is transformed to hexose phosphate by enzymes of the gluconeogenesis pathway. These hexoses are then used in sucrose biosynthesis. However, as shown in this pathway, sucrose is also produced from the degradation of starch reserves using maltose and β-D-glucopyranose exported from the chloroplast [PMID 23393426]. About This Pathway During starch breakdown in the chloroplast, maltose and β-D-glucopyranose are liberated through a cascade of different enzymatic reactions. maltose can then be transported to the cytosol via MEX1 while β-D-glucopyranose can be transported by pGlcT. In the cytosol, the maltose is used by DPE2 to attach glucosyl units to the poorly defined class of compounds referred to as Soluble HeteroGlycans (SHG). This liberates one glucose directly, but PHS2 can also liberate the deposited glucose from SHG in the form of α-D-glucopyranose 1-phosphate [PMID 16980562, 23393426, 16640603]. This can then be used in a series of reactions shared with the other sucrose biosynthesis pathway. Namely, α-D-glucopyranose 1-phosphate can be converted to UDP-α-D-glucose and then sucrose via a sucrose 6F-phosphate intermediate. Meanwhile, the β-D-glucopyranose derived from starch degradation can be converted to β-D-glucose 6-phosphate vias the activity of cytosolic hexokinase. This product can also then be funneled toward the production of α-D-glucopyranose 1-phosphate via the activity of a phosphoglucomutase. There is another enzyme that can form sucrose - EC 2.4.1.13, sucrose synthase. However, the name of this latter enzyme is misleading, since it has been shown that under most physiological conditions it catalyzes a sucrose cleavage reaction, and is thus involved in sucrose degradation (see sucrose degradation II (sucrose synthase)).

Steps:
1. a plant soluble heteroglycan + maltose <=> a plant soluble heteroglycan + D-glucopyranose (EC 2.4.1.25; RXN-14354)
   no enzyme is linked to this step in the database
2. D-glucopyranose + ATP => D-glucopyranose 6-phosphate + ADP + H+ (EC 2.7.1.1, 2.7.1.2; GLUCOKIN-RXN)
   enzyme: hexokinase, encoded by Sopen07g002270, Sopen02g036410, Sopen03g039900, Sopen04g035010, Sopen11g024930, Sopen12g003460, Sopen06g024730
3. D-glucopyranose 6-phosphate <=> α-D-glucopyranose 1-phosphate (EC 5.4.2.2; PHOSPHOGLUCMUT-RXN)
   enzyme: phosphoglucomutase, encoded by Sopen03g002870, Sopen04g001040, Sopen04g016840, Sopen05g022920
4. a plant soluble heteroglycan + phosphate => a plant soluble heteroglycan + α-D-glucopyranose 1-phosphate (EC 2.4.1.1; RXN-14353)
   no enzyme is linked to this step in the database
   follows step 1
5. α-D-glucopyranose 1-phosphate + UTP + H+ <=> UDP-α-D-glucose + diphosphate (EC 2.7.7.64, 2.7.7.9; GLUC1PURIDYLTRANS-RXN)
   no enzyme is linked to this step in the database
   follows step 3
6. α-D-glucose 6-phosphate <=> β-D-fructofuranose 6-phosphate (EC 5.3.1.9; PGLUCISOM-RXN)
   enzyme: glucose-6-phosphate isomerase, encoded by Sopen00g007090, Sopen04g030080, Sopen12g006150
   follows step 2
7. UDP-α-D-glucose + β-D-fructofuranose 6-phosphate => sucrose 6F-phosphate + UDP + H+ (EC 2.4.1.14; SUCROSE-PHOSPHATE-SYNTHASE-RXN)
   enzyme: sucrose phosphate synthase, encoded by Sopen07g001080, Sopen08g012400, Sopen09g035000, Sopen11g020550
   follows step 5
8. sucrose 6F-phosphate + H2O => sucrose + phosphate (EC 3.1.3.24; SUCROSE-PHOSPHATASE-RXN)
   enzyme: sucrose phosphate phosphatase, encoded by Sopen10g032170, Sopen01g002740

Genes (20): Sopen07g002270, Sopen02g036410, Sopen03g039900, Sopen04g035010, Sopen11g024930, Sopen12g003460, Sopen06g024730, Sopen03g002870, Sopen04g001040, Sopen04g016840, Sopen05g022920, Sopen00g007090, Sopen04g030080, Sopen12g006150, Sopen07g001080, Sopen08g012400, Sopen09g035000, Sopen11g020550, Sopen10g032170, Sopen01g002740
